Fatty Acid Degradation in Mycobacterium aurum NCTC 10437
Subsystem of EMBL GEMs Mycobacterium aurum NCTC 10437, a genome-scale metabolic model of Mycobacterium aurum NCTC 10437. It holds 3 reactions and 8 genes.
The model file names no subsystems; reactions are grouped by the subsystem or pathway that their identifiers have in BiGG, VMH, KEGG or MetaCyc, so a group may be only a fragment of its pathway.

1. Acyl-CoA dehydrogenase (butanoyl-CoA), EC 1.3.99.2
   Crotonoyl-CoA + H+ + NADH -> Butanoyl-CoA + NAD+  (cytosol)
   Genes: WP_048630120.1 or WP_048630882.1 or WP_048632036.1 or WP_048634204.1

2. Acyl-CoA dehydrogenase (hexanoyl-CoA), EC 1.3.1.44
   H+ + Trans-Hex-2-enoyl-CoA + NADH -> Hexanoyl-CoA (n-C6:0CoA) + NAD+  (cytosol)
   Genes: WP_048630120.1 or WP_048630882.1 or WP_048634204.1

3. Fatty acid  CoA ligase  tetradecanoate
   ATP + CoA + Tetradecanoate (n-C14:0) -> AMP + Diphosphate + Tetradecanoyl-CoA (n-C14:0CoA)  (cytosol)
   Genes: WP_048630633.1 or WP_048630839.1 or WP_048632951.1 or WP_083442975.1